MapMan bin: RNA processing > pre-mRNA splicing > U2-type-intron-specific major spliceosome > U1 small nuclear ribonucleoprotein particle (snRNP) > pre-mRNA splicing regulator (DDX5)
Species: Brassica rapa
Database: MapMan bin assignment (PLAZA 5.0)
Identifier: 16.2.1.1.4
Parent bin: RNA processing > pre-mRNA splicing > U2-type-intron-specific major spliceosome > U1 small nuclear ribonucleoprotein particle (snRNP)

Genes assigned to this bin (2):
- BraA08t32148Z
- BraA09t36463Z
